Organism: Providencia burhodogranariea DSM 19968. Proteins placed by automatic annotation (unreviewed entries).

Sub-pathway: pyruvate and succinate semialdehyde from 4-hydroxyphenylacetate
Step 1 of 7: flavin reductase (NADH) (EC 1.5.1.36). Genes: OOA_17161 (K8W1H9)
  a reduced flavin + NAD(+) = an oxidized flavin + NADH + 2 H(+) [RHEA:31303]

Pathway: 4-hydroxyphenylacetate degradation (aromatic compound metabolism) in Providencia burhodogranariea DSM 19968.
